Organism: Chlamydomonas reinhardtii
Source: MapMan bin assignment (PLAZA 5.0)

Genes assigned to this bin (1):
- CHLRE_01g055050v5 (uncharacterized protein)

MapMan bin: Protein homeostasis > ubiquitin-proteasome system > ubiquitin-fold protein deconjugation > RUB deconjugation > deneddylase activities > deneddylase (DEN1)
Identifier: 19.2.3.3.2.3
Parent bin: Protein homeostasis > ubiquitin-proteasome system > ubiquitin-fold protein deconjugation > RUB deconjugation > deneddylase activities
